Cell cycle organisation > organellar DNA replication > DNA primase and helicase (TWINKLE)
Beta vulgaris, MapMan bin assignment (PLAZA 5.0)

Identifier: 13.5.2
Parent bin: Cell cycle organisation > organellar DNA replication

Genes assigned to this bin (1):
- EL10Ac8g19523
